Histidine metabolism - Danio rerio (zebrafish)
KEGG pathway dre00340
Organism: Danio rerio (zebrafish) (Eukaryotes > Animals > Fishes > Cypriniformes)
Genes are placed on KEGG's reference pathway by orthology. The organism may not use every step.
Class: Metabolism > Amino acid metabolism

Histidine degradation, histidine => N-formiminoglutamate => glutamate (module M00045, complete in this genome)
(1) L-Histidine => Urocanate. L-Histidine <=> Urocanate + Ammonia (R01168, EC 4.3.1.3). Catalysed by histidine ammonia-lyase: hal (100004331).
(2) Urocanate => 4-Imidazolone-5-propanoate. 4-Imidazolone-5-propanoate <=> Urocanate + H2O (R02914, EC 4.2.1.49). Catalysed by urocanate hydratase: uroc1 (556744).
(3) 4-Imidazolone-5-propanoate => N-Formimino-L-glutamate. 4-Imidazolone-5-propanoate + H2O <=> N-Formimino-L-glutamate (R02288, EC 3.5.2.7). Catalysed by imidazolonepropionase: amdhd1 (402826).
(4) N-Formimino-L-glutamate => N-Formyl-L-glutamate. Reaction R02286. No gene is listed for this step.
(5) N-Formyl-L-glutamate => L-Glutamate. Reaction R00525. No gene is listed for this step.
  Alternative to steps 4-5: N-Formimino-L-glutamate <=> L-Glutamate. 5-Formiminotetrahydrofolate + L-Glutamate <=> Tetrahydrofolate + N-Formimino-L-glutamate (R02287, EC 2.1.2.5). Catalysed by glutamate formiminotransferase / formiminotetrahydrofolate cyclodeaminase: ftcd (394052).

Further reactions
  L-Histidinol phosphate => L-Histidinol. L-Histidinol phosphate + H2O <=> L-Histidinol + Orthophosphate (R03013, EC 3.1.3.15). Catalysed by histidinol-phosphatase: afdnb (101886429).
  Imidazole-4-acetaldehyde => Imidazole-4-acetate. Imidazole-4-acetaldehyde + NAD+ + H2O <=> Imidazole-4-acetate + NADH + H+ (R04065, EC 1.2.1.3). Catalysed by aldehyde dehydrogenase (NAD+): aldh3a1 (100000026), aldh3a2a (323653), aldh2.2 (368239), aldh2.1 (393462), aldh3a2b (447920), aldh16a1 (492710); aldehyde dehydrogenase family 9 member A1: aldh9a1a.1 (100005587), aldh9a1a.2 (100006238), aldh9a1b (399481); aldehyde dehydrogenase family 7 member A1: aldh7a1 (334197).
  N-Formyl-L-aspartate => L-Aspartate. N-Formyl-L-aspartate + H2O <=> Formate + L-Aspartate (R00526, EC 3.5.1.15). Catalysed by aspartoacylase: aspa (557232).
  Carnosine => L-Histidine. Carnosine + H2O <=> beta-Alanine + L-Histidine (R01166, EC 3.4.13.18). Catalysed by cytosolic nonspecific dipeptidase: cndp2 (327288).
  L-Histidine => Histamine. L-Histidine <=> Histamine + CO2 (R01167, EC 4.1.1.22). Catalysed by histidine decarboxylase: hdc (793609).
  Histamine => Imidazole-4-acetaldehyde. Histamine + Oxygen + H2O <=> Imidazole-4-acetaldehyde + Ammonia + Hydrogen peroxide (R02150, EC 1.4.3.22). Catalysed by diamine oxidase: aoc1 (555401).
  Histamine => N-Methylhistamine. S-Adenosyl-L-methionine + Histamine <=> S-Adenosyl-L-homocysteine + N-Methylhistamine (R02155, EC 2.1.1.8). Catalysed by histamine N-methyltransferase: hnmt (445242).
  N-Methylhistamine => Methylimidazole acetaldehyde. N-Methylhistamine + H2O + Oxygen <=> Methylimidazole acetaldehyde + Ammonia + Hydrogen peroxide (R04674, EC 1.4.3.22, 1.4.3.4). Catalysed by monoamine oxidase: maoa (404730), si:ch211-127i16.2 (558050); diamine oxidase: aoc1.
  Methylimidazole acetaldehyde => Methylimidazoleacetic acid. Methylimidazole acetaldehyde + NAD+ + H2O <=> Methylimidazoleacetic acid + NADH + H+ (R04996, EC 1.2.1.5). Catalysed by aldehyde dehydrogenase (NAD(P)+): aldh3b1 (282559), aldh3b4 (557008).
  Carnosine => beta-Alanyl-N(pi)-methyl-L-histidine. S-Adenosyl-L-methionine + Carnosine <=> S-Adenosyl-L-homocysteine + beta-Alanyl-N(pi)-methyl-L-histidine (R02144, EC 2.1.1.22). Catalysed by carnosine N-methyltransferase: carnmt1 (503765).

Compounds on the reference map, across all species
L-Glutamate; 2-Oxoglutarate; L-Aspartate; 5-Phospho-alpha-D-ribose 1-diphosphate; L-Histidine; Carnosine; Histamine; N-Formimino-L-glutamate; Urocanate; L-Histidinol; N-Formyl-L-aspartate; N-Formyl-L-glutamate; L-Histidinol phosphate; N(pi)-Methyl-L-histidine; beta-Alanyl-N(pi)-methyl-L-histidine; 3-(Imidazol-4-yl)-2-oxopropyl phosphate; L-Histidinal; 1-(5-Phospho-D-ribosyl)-ATP; Phosphoribosyl-AMP; Imidazole-4-acetate; Imidazol-5-yl-pyruvate; N-Formimino-L-aspartate; 4-Imidazolone-5-propanoate; 1-(5-Phosphoribosyl)imidazole-4-acetate; D-erythro-1-(Imidazol-4-yl)glycerol 3-phosphate; 1-(5'-Phosphoribosyl)-5-amino-4-imidazolecarboxamide; 5-(5-Phospho-D-ribosylaminoformimino)-1-(5-phosphoribosyl)-imidazole-4-carboxamide; N-(5'-Phospho-D-1'-ribulosylformimino)-5-amino-1-(5''-phospho-D-ribosyl)-4-imidazolecarboxamide; N-Methylhistamine; Imidazole-4-acetaldehyde; (1-Ribosylimidazole)-4-acetate; 4-Imidazolone-5-acetate; 4-(beta-Acetylaminoethyl)imidazole; Hydantoin-5-propionate; Imidazole lactate; Ergothioneine; Thiourocanic acid; 4-Oxoglutaramate; Hercynine; Methylimidazole acetaldehyde; Methylimidazoleacetic acid; N-Carbamyl-L-glutamate; Isoglutamine; Formylisoglutamine; Dihydrourocanate; S-(Hercyn-2-yl)-L-cysteine S-oxide; gamma-L-Glutamyl-S-(hercyn-2-yl)-L-cysteine S-oxide

Modules complete in this genome
  Histidine degradation, histidine => N-formiminoglutamate => glutamate (M00045)

Related pathways
  Pentose phosphate pathway; Purine metabolism; Alanine, aspartate and glutamate metabolism
